Clusters of the STRING functional association network
Organism: Corchorus olitorius

Protein of unknown function DUF726, and Aspartyl protease: COLO4_26200, COLO4_22828, COLO4_21965, COLO4_21964, COLO4_18987
Mixed, incl. Protein ufmylation, and Ubiquitin-binding domain: COLO4_38344, COLO4_36135, COLO4_35339, COLO4_34021, COLO4_31222, COLO4_18425, COLO4_09585, COLO4_09288, COLO4_08666, COLO4_06876
Protein ufmylation: COLO4_38344, COLO4_36135, COLO4_35339, COLO4_18425, COLO4_09585
Carotenoid oxygenase: COLO4_30117, COLO4_30112, COLO4_25378, COLO4_25385, COLO4_18652
Pumilio homology domain: COLO4_32563, COLO4_31916, COLO4_28552, COLO4_24966, COLO4_20162, COLO4_16418
Mostly uncharacterized, incl. Protein of unknown function DUF789, and Bifunctional nuclease domain: COLO4_35107, COLO4_34846, COLO4_34683, COLO4_34533, COLO4_31448, COLO4_31460, COLO4_30161, COLO4_29270, COLO4_26255, COLO4_25637, COLO4_21918, COLO4_19346, COLO4_15971, COLO4_12956, COLO4_10568, COLO4_06101
Mixed, incl. Peptidase S26A, signal peptidase I, conserved site, and Glycosyl transferase family 2: COLO4_34846, COLO4_34683, COLO4_31460, COLO4_30161, COLO4_29270, COLO4_21918
TPR repeat, and Response to oxidative stress: COLO4_35107, COLO4_31448, COLO4_25637, COLO4_15971, COLO4_12956
Mostly uncharacterized, incl. Phagocytic vesicle, and Lipase 3 N-terminal region: COLO4_36240, COLO4_34934, COLO4_31325, COLO4_30734, COLO4_28899, COLO4_23903, COLO4_21676, COLO4_21604, COLO4_18038, COLO4_04770, COLO4_03630, COLO4_02848
Mixed, incl. Lipase 3 N-terminal region, and Galactolipase activity: COLO4_36240, COLO4_31325, COLO4_30734, COLO4_21676, COLO4_04770, COLO4_03630, COLO4_02848
Mixed, incl. Phagocytic vesicle, and Tetraspani, plant: COLO4_34934, COLO4_28899, COLO4_23903, COLO4_21604, COLO4_18038
Mixed, incl. DDE transposase sub-family, and Cysteine alpha-hairpin motif superfamily: COLO4_33721, COLO4_33720, COLO4_32687, COLO4_26887, COLO4_25736, COLO4_25734, COLO4_25738, COLO4_25540, COLO4_20168, COLO4_18677, COLO4_18568, COLO4_13963, COLO4_09052, COLO4_04994
Mixed, incl. DDE transposase sub-family, and Rad18, zinc finger UBZ4-type: COLO4_33721, COLO4_33720, COLO4_32687, COLO4_20168, COLO4_18677, COLO4_18568, COLO4_09052, COLO4_04994
Mixed, incl. Cysteine alpha-hairpin motif superfamily, and Virus X resistance protein-like, coiled-coil domain: COLO4_26887, COLO4_25736, COLO4_25734, COLO4_25738, COLO4_25540, COLO4_13963
Mixed, incl. hAT-like transposase, RNase-H fold, and Four repeated domains in the Fasciclin I family of proteins, present in many other contexts.: COLO4_38298, COLO4_34230, COLO4_34106, COLO4_32981, COLO4_31268, COLO4_31144, COLO4_31061, COLO4_31053, COLO4_29098, COLO4_28700, COLO4_26869, COLO4_26665, COLO4_26661, COLO4_26573, COLO4_26179, COLO4_25470, COLO4_24354, COLO4_21410, COLO4_20469, COLO4_18762, COLO4_16854, COLO4_13714, COLO4_12354, COLO4_11126, COLO4_10707, COLO4_10534, COLO4_10147, COLO4_08810, COLO4_05920, COLO4_03856, COLO4_03751, COLO4_00090
Mixed, incl. hAT-like transposase, RNase-H fold, and Four repeated domains in the Fasciclin I family of proteins, present in many other contexts.: COLO4_38298, COLO4_34230, COLO4_34106, COLO4_32981, COLO4_31268, COLO4_31144, COLO4_31061, COLO4_31053, COLO4_28700, COLO4_26869, COLO4_26665, COLO4_26573, COLO4_26179, COLO4_24354, COLO4_21410, COLO4_20469, COLO4_18762, COLO4_16854, COLO4_13714, COLO4_12354, COLO4_11126, COLO4_10707, COLO4_10534, COLO4_05920, COLO4_03856, COLO4_03751, COLO4_00090
Mixed, incl. hAT-like transposase, RNase-H fold, and Four repeated domains in the Fasciclin I family of proteins, present in many other contexts.: COLO4_38298, COLO4_34106, COLO4_32981, COLO4_31268, COLO4_31144, COLO4_31061, COLO4_31053, COLO4_28700, COLO4_26869, COLO4_26573, COLO4_26179, COLO4_24354, COLO4_20469, COLO4_18762, COLO4_16854, COLO4_13714, COLO4_12354, COLO4_11126, COLO4_10707, COLO4_05920, COLO4_03856, COLO4_03751
Mixed, incl. hAT-like transposase, RNase-H fold, and Four repeated domains in the Fasciclin I family of proteins, present in many other contexts.: COLO4_38298, COLO4_34106, COLO4_31268, COLO4_31144, COLO4_31061, COLO4_31053, COLO4_28700, COLO4_26869, COLO4_26573, COLO4_24354, COLO4_20469, COLO4_18762, COLO4_12354, COLO4_11126, COLO4_10707, COLO4_05920, COLO4_03856
Mixed, incl. Four repeated domains in the Fasciclin I family of proteins, present in many other contexts., and Protein of unknown function (DUF561): COLO4_38298, COLO4_31268, COLO4_31144, COLO4_31061, COLO4_31053, COLO4_26869, COLO4_20469, COLO4_18762, COLO4_12354, COLO4_11126, COLO4_10707, COLO4_05920
Mixed, incl. Fasciclin-like arabinogalactan protein 15/16/17/18, and Kelch repeat F-box protein SAGL1-like: COLO4_31061, COLO4_31053, COLO4_26869, COLO4_10707, COLO4_05920
Negative regulation of DNA methylation, and SAD/SRA domain: COLO4_37315, COLO4_30073, COLO4_18707, COLO4_12866, COLO4_09075
MatE: COLO4_38569, COLO4_38567, COLO4_38565, COLO4_38564, COLO4_38563, COLO4_38408, COLO4_37712, COLO4_36763, COLO4_36767, COLO4_34732, COLO4_34098, COLO4_33777, COLO4_33464, COLO4_33463, COLO4_32965, COLO4_32467, COLO4_28399, COLO4_27704, COLO4_27314, COLO4_27207, COLO4_27199, COLO4_27161, COLO4_27157, COLO4_27204, COLO4_27158, COLO4_26798, COLO4_26730, COLO4_26387, COLO4_26030, COLO4_24259, COLO4_24258, COLO4_24261, COLO4_23811, COLO4_20016, COLO4_19572, COLO4_19442, COLO4_16539, COLO4_14456, COLO4_14259, COLO4_13829, COLO4_13073, COLO4_11977, COLO4_11976, COLO4_11403, COLO4_09385, COLO4_09387, COLO4_09404, COLO4_06758, COLO4_05558, COLO4_05267
MatE: COLO4_38569, COLO4_38567, COLO4_38565, COLO4_38564, COLO4_38563, COLO4_38408, COLO4_37712, COLO4_36763, COLO4_36767, COLO4_34732, COLO4_34098, COLO4_33777, COLO4_33464, COLO4_33463, COLO4_32965, COLO4_32467, COLO4_28399, COLO4_27704, COLO4_27314, COLO4_27207, COLO4_27199, COLO4_27157, COLO4_27204, COLO4_27158, COLO4_26730, COLO4_26387, COLO4_26030, COLO4_24259, COLO4_24258, COLO4_24261, COLO4_23811, COLO4_20016, COLO4_19572, COLO4_19442, COLO4_16539, COLO4_14456, COLO4_14259, COLO4_13829, COLO4_13073, COLO4_11977, COLO4_11976, COLO4_11403, COLO4_09387, COLO4_06758, COLO4_05267
MatE: COLO4_38569, COLO4_38567, COLO4_38565, COLO4_38564, COLO4_38563, COLO4_38408, COLO4_37712, COLO4_36763, COLO4_34732, COLO4_34098, COLO4_33777, COLO4_33464, COLO4_33463, COLO4_32467, COLO4_28399, COLO4_27207, COLO4_27199, COLO4_27157, COLO4_27204, COLO4_27158, COLO4_26730, COLO4_26387, COLO4_26030, COLO4_24259, COLO4_24258, COLO4_24261, COLO4_20016, COLO4_19442, COLO4_16539, COLO4_14456, COLO4_14259, COLO4_13829, COLO4_13073, COLO4_11977, COLO4_11976, COLO4_11403
MatE: COLO4_38569, COLO4_38567, COLO4_38565, COLO4_38408, COLO4_37712, COLO4_36763, COLO4_34732, COLO4_34098, COLO4_33777, COLO4_33464, COLO4_33463, COLO4_32467, COLO4_28399, COLO4_27207, COLO4_27199, COLO4_27204, COLO4_27158, COLO4_26730, COLO4_26387, COLO4_26030, COLO4_24259, COLO4_24261, COLO4_20016, COLO4_19442, COLO4_16539, COLO4_14456, COLO4_14259, COLO4_13829, COLO4_13073, COLO4_11976, COLO4_11403
Xenobiotic export from cell: COLO4_38567, COLO4_37712, COLO4_36763, COLO4_34732, COLO4_34098, COLO4_33463, COLO4_32467, COLO4_28399, COLO4_26730, COLO4_26387, COLO4_24259, COLO4_14259, COLO4_13073, COLO4_11403
Xenobiotic export from cell: COLO4_38567, COLO4_37712, COLO4_36763, COLO4_33463, COLO4_28399, COLO4_14259
Multidrug and toxic compound extrusion family, eukaryotic: COLO4_34732, COLO4_34098, COLO4_32467, COLO4_24259, COLO4_13073, COLO4_11403
Multidrug and toxic compound extrusion family, eukaryotic: COLO4_27207, COLO4_27204, COLO4_27158, COLO4_26030, COLO4_24261, COLO4_20016, COLO4_19442, COLO4_16539, COLO4_14456, COLO4_13829, COLO4_11976
Multi antimicrobial extrusion protein DinF-like, and Multidrug and toxic compound extrusion family, eukaryotic: COLO4_26030, COLO4_20016, COLO4_19442, COLO4_14456, COLO4_13829
Mixed, incl. Terpenoid transport, and Domain of unknown function DUF676, lipase-like: COLO4_32965, COLO4_23811, COLO4_19572, COLO4_06758, COLO4_05267
Mixed, incl. ATP-dependent chromatin remodeler activity, and DNA Damage Recognition in GG-NER: COLO4_38297, COLO4_36610, COLO4_33128, COLO4_32665, COLO4_31531, COLO4_30410, COLO4_30407, COLO4_30409, COLO4_30009, COLO4_29247, COLO4_28308, COLO4_27020, COLO4_26992, COLO4_26207, COLO4_25996, COLO4_25997, COLO4_25795, COLO4_25627, COLO4_25147, COLO4_22278, COLO4_22093, COLO4_22094, COLO4_21978, COLO4_21694, COLO4_21713, COLO4_21526, COLO4_21194, COLO4_20807, COLO4_20213, COLO4_19275, COLO4_19278, COLO4_18465, COLO4_18410, COLO4_16938, COLO4_16650, COLO4_16651, COLO4_15829, COLO4_15832, COLO4_15677, COLO4_15520, COLO4_15200, COLO4_15082, COLO4_15044, COLO4_13917, COLO4_12448, COLO4_10308, COLO4_09822, COLO4_09552, COLO4_07034
Phenylcoumaran benzylic ether reductase-like, and E3 ubiquitin-protein ligase RFI2: COLO4_35448, COLO4_34287, COLO4_26285, COLO4_25953, COLO4_25952, COLO4_23755, COLO4_20458, COLO4_16887, COLO4_13852, COLO4_07881, COLO4_04306, COLO4_03542
SNF2, N-terminal, and Ino80 complex: COLO4_38297, COLO4_36610, COLO4_33128, COLO4_32665, COLO4_31531, COLO4_30009, COLO4_28308, COLO4_26207, COLO4_25996, COLO4_25997, COLO4_25795, COLO4_25147, COLO4_22278, COLO4_22093, COLO4_21978, COLO4_21694, COLO4_21713, COLO4_21526, COLO4_21194, COLO4_19278, COLO4_18465, COLO4_18410, COLO4_16938, COLO4_15829, COLO4_15832, COLO4_15677, COLO4_15200, COLO4_15082, COLO4_15044, COLO4_12448, COLO4_10308, COLO4_09552, COLO4_07034
E3 ubiquitin-protein ligase RFI2, and Phenylcoumaran benzylic ether reductase-like: COLO4_34287, COLO4_25953, COLO4_23755, COLO4_13852, COLO4_04306
Mixed, incl. SNF2, N-terminal, and Ino80 complex: COLO4_38297, COLO4_36610, COLO4_33128, COLO4_31531, COLO4_30009, COLO4_26207, COLO4_22278, COLO4_22093, COLO4_21978, COLO4_21694, COLO4_21713, COLO4_18465, COLO4_18410, COLO4_16938, COLO4_15829, COLO4_15832, COLO4_15677, COLO4_15082, COLO4_12448, COLO4_10308, COLO4_09552, COLO4_07034
Mixed, incl. Ribosomal protein S6, and CSC1/OSCA1-like, cytosolic domain: COLO4_35448, COLO4_25952, COLO4_20458, COLO4_16887, COLO4_07881
SNF2, N-terminal, and Ino80 complex: COLO4_38297, COLO4_36610, COLO4_33128, COLO4_31531, COLO4_30009, COLO4_26207, COLO4_22093, COLO4_21978, COLO4_21694, COLO4_21713, COLO4_18410, COLO4_15832, COLO4_15677, COLO4_12448, COLO4_10308, COLO4_07034
Mixed, incl. Cellular copper ion homeostasis, and GAT domain: COLO4_37806, COLO4_35630, COLO4_34305, COLO4_33123, COLO4_28666, COLO4_27406, COLO4_27167, COLO4_26002, COLO4_22061, COLO4_19168, COLO4_19055, COLO4_19054, COLO4_14679, COLO4_10985, COLO4_08632, COLO4_03877, COLO4_04009, COLO4_04010
Mixed, incl. GAT domain, and 5-3 DNA helicase activity: COLO4_37806, COLO4_35630, COLO4_33123, COLO4_28666, COLO4_26002, COLO4_22061, COLO4_10985, COLO4_08632, COLO4_03877, COLO4_04009
